One subsystem of EMBL GEMs Amphibacillus jilinensis Y1, a genome-scale metabolic model of Amphibacillus jilinensis Y1: 5 reactions and 2 genes.
The model file names no subsystems; reactions are grouped by the subsystem or pathway that their identifiers have in BiGG, VMH, KEGG or MetaCyc, so a group may be only a fragment of its pathway.

- Dodecanoyl-ACP (n-C12:0ACP) + 2 H+ + Malonyl-[acyl-carrier protein] + NADPH -> Acyl carrier protein + CO2 + H2O + NADP+ + Cis-tetradec-7-enoyl-[acyl-carrier protein] (n-C14:1) in the cytosol. Fatty acid biosynthesis (n-C14:1), no gene assigned.
- 3 H+ + Malonyl-[acyl-carrier protein] + 2 NADPH + Octadecanoyl-ACP (n-C18:0ACP) -> Acyl carrier protein + CO2 + H2O + 2 NADP+ + Eicosanoyl-ACP (n-C20:0) in the cytosol. Fatty acid biosynthesis (n-C20:0), no gene assigned.
- Acetyl-CoA + 23 H+ + 8 Malonyl-CoA + 16 NADPH -> 8 CO2 + 9 CoA + 7 H2O + 16 NADP+ + Octadecanoate (n-C18:0) in the cytosol. B-ketoacyl synthetase (octadecanoate) (EC 2.3.1.41), encoded by WP_017470561.1 and WP_017470562.1.
- Acetyl-CoA + 22 H+ + 8 Malonyl-CoA + 15 NADPH -> 8 CO2 + 9 CoA + 7 H2O + 15 NADP+ + Octadecenoate (n-C18:1) in the cytosol. B-ketoacyl synthetase (n-C18:1), encoded by WP_017470561.1 and WP_017470562.1.
- Acetyl-CoA + 19 H+ + 7 Malonyl-CoA + 13 NADPH -> 7 CO2 + 8 CoA + 6 H2O + Hexadecenoate (n-C16:1) + 13 NADP+ in the cytosol. B-ketoacyl synthetase (n-C16:1), encoded by WP_017470561.1 and WP_017470562.1.

Genes: WP_017470561.1, WP_017470562.1

Subsystem: Fatty acid synthesis